One subsystem of Corynebacterium-Pseudopelargi (paromita98/RECONSTRUCTION-OF-GENOME-SCALE-METABOLIC-MODEL), a genome-scale metabolic model of Corynebacterium pseudopelargi: 11 reactions and 5 genes.

1. L-Leucine:2-oxoglutarate aminotransferase, EC 2.6.1.42
   2-Oxoglutarate + L-Leucine <-> L-Glutamate + 4MOP  (cytosol)
   Genes: NZ_CP033898_1_774040_775125

2. L-Valine:2-oxoglutarate aminotransferase, EC 2.6.1.42
   2-Oxoglutarate + L-Valine <-> L-Glutamate + 3-Methyl-2-oxobutanoate  (cytosol)
   Genes: NZ_CP033898_1_774040_775125

3. L-Isoleucine:2-oxoglutarate aminotransferase, EC 2.6.1.42
   2-Oxoglutarate + L-Isoleucine <-> L-Glutamate + 3MOP  (cytosol)
   Genes: NZ_CP033898_1_774040_775125

4. (S)-3-methyl-2-oxopentanoate:NAD+ 2-oxidoreductase (CoA-methylbutanoylating), EC 1.2.1.25
   NAD + CoA + 3MOP -> CO2 + NADH + 2-Methylbutyryl-CoA  (cytosol)
   Genes: NZ_CP033898_1_771446_770103

5. 3-methyl-2-oxobutanoate:NAD+ oxidoreductase (CoA-mehtylpropanoylating), EC 1.2.1.25
   NAD + CoA + 3-Methyl-2-oxobutanoate -> CO2 + NADH + Isobutyryl-CoA  (cytosol)
   Genes: NZ_CP033898_1_771446_770103

6. 4-methyl-2-oxopentanoate:NAD+ oxidoreductase (CoA-mehtylpropanoylating), EC 1.2.1.25
   NAD + CoA + 4MOP -> CO2 + NADH + Isovaleryl-CoA  (cytosol)
   Genes: NZ_CP033898_1_771446_770103

7. 3-Methylbutanoyl-CoA:(acceptor) 2,3-oxidoreductase, EC 1.3.8.4
   H+ + FAD + Isovaleryl-CoA -> FADH2 + Dimethylacryloyl-CoA  (cytosol)

8. 3-Methylcrotonoyl-CoA:carbon-dioxide ligase (ADP-forming), EC 6.4.1.4
   ATP + H2CO3 + Dimethylacryloyl-CoA -> Phosphate + H+ + ADP + 3-Methylglutaconyl-CoA  (cytosol)
   Genes: NZ_CP033898_1_1764937_1763381 and (NZ_CP033898_1_1851635_1853407 or NZ_CP033898_1_1857715_1854335)

9. (S)-3-Hydroxy-3-methylglutaryl-CoA hydro-lyase (trans-3-methylglutaconyl-CoA-forming), EC 4.2.1.18
   HMG-CoA <-> H2O + 3-Methylglutaconyl-CoA  (cytosol)

10. (S)-3-hydroxy-3-methylglutaryl-CoA acetoacetate-lyase (acetyl-CoA-forming), EC 4.1.3.4
   HMG-CoA -> Acetyl-CoA + Acetoacetate  (cytosol)

11. 3-hydroxy-3-(4-methylpent-3-en-1-yl)glutaryl-CoA acetate-lyase (7-methyl-3-oxooct-6-enoyl-CoA-forming), EC 4.1.3.4
   3-Hydroxy-3-(4-methylpent-3-en-1-yl)glutaryl-CoA <-> Acetate + 7-Methyl-3-oxo-6-octenoyl-CoA  (cytosol)

Genes: NZ_CP033898_1_774040_775125, NZ_CP033898_1_771446_770103, NZ_CP033898_1_1764937_1763381, NZ_CP033898_1_1851635_1853407, NZ_CP033898_1_1857715_1854335

Subsystem: L-leucine degradation I